Pathway: Alanine, aspartate and glutamate metabolism - Salinispora arenicola
KEGG pathway saq00250
Organism: Salinispora arenicola (Prokaryotes > Bacteria > Actinomycetota > Salinispora)
The steps and any description are KEGG's general ones. This genome's genes are matched to them by orthology.
Class: Metabolism > Amino acid metabolism

## GABA (gamma-Aminobutyrate) shunt (module M00027, complete in this genome)
Step 1: L-Glutamate => 4-Aminobutanoate. L-Glutamate <=> 4-Aminobutanoate + CO2 (R00261, EC 4.1.1.15). Catalysed by glutamate decarboxylase: Sare_2341.
Step 2: 4-Aminobutanoate <=> Succinate semialdehyde. 4-Aminobutanoate + 2-Oxoglutarate <=> Succinate semialdehyde + L-Glutamate (R01648, EC 2.6.1.19). Catalysed by 4-aminobutyrate aminotransferase: Sare_3215.
Step 3: Succinate semialdehyde => Succinate. Succinate semialdehyde + NAD+ + H2O <=> Succinate + NADH + H+ (R00713, EC 1.2.1.16). Catalysed by succinate-semialdehyde dehydrogenase / glutarate-semialdehyde dehydrogenase: Sare_1725. Alternatively: Succinate semialdehyde + NADP+ + H2O <=> Succinate + NADPH + H+ (R00714, EC 1.2.1.16, 1.2.1.79). Catalysed by succinate-semialdehyde dehydrogenase / glutarate-semialdehyde dehydrogenase: Sare_1725.

## Further reactions
* L-Glutamate <=> Ammonia + 2-Oxoglutarate. L-Glutamate + NAD+ + H2O <=> 2-Oxoglutarate + Ammonia + NADH + H+ (R00243, EC 1.4.1.2, 1.4.1.3). Catalysed by glutamate dehydrogenase (NAD(P)+): Sare_2957; glutamate dehydrogenase: Sare_3986.
* L-Glutamate <=> Ammonia + 2-Oxoglutarate. L-Glutamate + NADP+ + H2O <=> 2-Oxoglutarate + Ammonia + NADPH + H+ (R00248, EC 1.4.1.13, 1.4.1.3). Catalysed by glutamate dehydrogenase (NAD(P)+): Sare_2957; glutamate synthase (NADPH) large chain: Sare_3392; glutamate synthase (NADPH) small chain: Sare_3391.
* L-Glutamine + 2-Oxoglutarate => L-Glutamate. 2 L-Glutamate + NADP+ <=> L-Glutamine + 2-Oxoglutarate + NADPH + H+ (R00114, EC 1.4.1.13). Catalysed by glutamate synthase (NADPH) large chain: Sare_3392; glutamate synthase (NADPH) small chain: Sare_3391.
* L-Glutamate => L-Glutamine. ATP + L-Glutamate + Ammonia <=> ADP + Orthophosphate + L-Glutamine (R00253, EC 6.3.1.2). Catalysed by glutamine synthetase: Sare_3584, Sare_3568.
* L-Glutamine => Ammonia + L-Glutamate. L-Glutamine + H2O <=> L-Glutamate + Ammonia (R00256, EC 3.5.1.2, 6.3.5.5). Catalysed by carbamoyl-phosphate synthase large subunit: Sare_1849; carbamoyl-phosphate synthase small subunit: Sare_1848; phosphoribosylformylglycinamidine synthase subunit PurQ / glutaminase: Sare_0158.
* L-Glutamine => Carbamoyl phosphate. 2 ATP + L-Glutamine + HCO3- + H2O <=> 2 ADP + Orthophosphate + L-Glutamate + Carbamoyl phosphate (R00575, EC 6.3.5.5). Catalysed by carbamoyl-phosphate synthase large subunit: Sare_1849; carbamoyl-phosphate synthase small subunit: Sare_1848.
* L-Glutamine => D-Glucosamine 6-phosphate. L-Glutamine + D-Fructose 6-phosphate <=> L-Glutamate + D-Glucosamine 6-phosphate (R00768, EC 2.6.1.16). Catalysed by glutamine---fructose-6-phosphate transaminase (isomerizing): Sare_4250, Sare_4088.
* L-Glutamine => 5-Phosphoribosylamine. 5-Phosphoribosylamine + Diphosphate + L-Glutamate <=> L-Glutamine + 5-Phospho-alpha-D-ribose 1-diphosphate + H2O (R01072, EC 2.4.2.14). Catalysed by amidophosphoribosyltransferase: Sare_0163.
* (S)-1-Pyrroline-5-carboxylate <=> L-Glutamate. (S)-1-Pyrroline-5-carboxylate + NAD+ + 2 H2O <=> L-Glutamate + NADH + H+ (R00707, EC 1.2.1.88). Catalysed by 1-pyrroline-5-carboxylate dehydrogenase: Sare_0915.
* (S)-1-Pyrroline-5-carboxylate <=> L-Glutamate. (S)-1-Pyrroline-5-carboxylate + NADP+ + 2 H2O <=> L-Glutamate + NADPH + H+ (R00708, EC 1.2.1.88). Catalysed by 1-pyrroline-5-carboxylate dehydrogenase: Sare_0915.
* Pyruvate => L-Alanine. L-Alanine + NAD+ + H2O <=> Pyruvate + Ammonia + NADH + H+ (R00396, EC 1.4.1.1). Catalysed by alanine dehydrogenase: Sare_1914.
* L-Aspartate => Oxaloacetate. L-Aspartate + H2O + Oxygen <=> Oxaloacetate + Ammonia + Hydrogen peroxide (R00357, EC 1.4.3.16). Catalysed by L-aspartate oxidase: Sare_4715.
* L-Asparagine => L-Aspartate. L-Asparagine + H2O <=> L-Aspartate + Ammonia (R00485, EC 3.5.1.1). Catalysed by L-asparaginase: Sare_1946, Sare_3220.
* L-Aspartate <=> L-Asparagine. ATP + L-Aspartate + L-Glutamine + H2O <=> AMP + Diphosphate + L-Asparagine + L-Glutamate (R00578, EC 6.3.5.4). Catalysed by asparagine synthase (glutamine-hydrolysing): Sare_3283, Sare_2728, Sare_1618, Sare_0860.
* L-Aspartate => N6-(1,2-Dicarboxyethyl)-AMP. GTP + IMP + L-Aspartate <=> GDP + Orthophosphate + N6-(1,2-Dicarboxyethyl)-AMP (R01135, EC 6.3.4.4). Catalysed by adenylosuccinate synthase: Sare_0139, Sare_0566.
* N6-(1,2-Dicarboxyethyl)-AMP => Fumarate. N6-(1,2-Dicarboxyethyl)-AMP <=> Fumarate + AMP (R01083, EC 4.3.2.2). Catalysed by adenylosuccinate lyase: Sare_2958, Sare_0154, Sare_0580.
* L-Aspartate => N-Carbamoyl-L-aspartate. Carbamoyl phosphate + L-Aspartate <=> Orthophosphate + N-Carbamoyl-L-aspartate (R01397, EC 2.1.3.2). Catalysed by aspartate carbamoyltransferase catalytic subunit: Sare_1846.
* L-Aspartate => N-(L-Arginino)succinate. ATP + L-Citrulline + L-Aspartate <=> AMP + Diphosphate + N-(L-Arginino)succinate (R01954, EC 6.3.4.5). Catalysed by argininosuccinate synthase: Sare_1887.
* N-(L-Arginino)succinate => Fumarate. N-(L-Arginino)succinate <=> Fumarate + L-Arginine (R01086, EC 4.3.2.1). Catalysed by argininosuccinate lyase: Sare_1888.

## Compounds on the reference map, across all species
Ammonia; Pyruvate; L-Glutamate; 2-Oxoglutarate; Oxaloacetate; L-Alanine; Succinate; L-Aspartate; L-Glutamine; Fumarate; L-Asparagine; Citrate; Carbamoyl phosphate; Succinate semialdehyde; 4-Aminobutanoate; D-Glucosamine 6-phosphate; D-Aspartate; N-Carbamoyl-L-aspartate; 2-Oxoglutaramate; N-Acetyl-L-aspartate; 2-Oxosuccinamate; 5-Phosphoribosylamine; N-(L-Arginino)succinate; N6-(1,2-Dicarboxyethyl)-AMP; (S)-1-Pyrroline-5-carboxylate; N-Acetylaspartylglutamate; beta-Citryl-L-glutamate; N-Acetylaspartylglutamylglutamate

## Modules complete in this genome
* GABA (gamma-Aminobutyrate) shunt (M00027)

## Related pathways
* Glycolysis / Gluconeogenesis; Citrate cycle (TCA cycle); Arginine biosynthesis; Purine metabolism; Pyrimidine metabolism; Glycine, serine and threonine metabolism; Monobactam biosynthesis; Lysine biosynthesis; Arginine and proline metabolism; Histidine metabolism; beta-Alanine metabolism; Cyanoamino acid metabolism; D-Amino acid metabolism; Glutathione metabolism; Amino sugar and nucleotide sugar metabolism; Pyruvate metabolism; Glyoxylate and dicarboxylate metabolism; Butanoate metabolism; C5-Branched dibasic acid metabolism; Nicotinate and nicotinamide metabolism; Pantothenate and CoA biosynthesis; Porphyrin metabolism; Nitrogen metabolism
